A KEGG organism pathway
Organism: Gluconobacter oxydans H24 (Prokaryotes > Bacteria > Alphaproteobacteria > Gluconobacter)
Derived from the reference map by orthology, which does not show that the pathway is active here.

Reaction sequence 1:
1. Sulfate <=> Adenylyl sulfate. ATP + Sulfate <=> Diphosphate + Adenylyl sulfate (R00529, EC 2.7.7.4). Catalysed by bifunctional enzyme CysN/CysC: B932_1238; sulfate adenylyltransferase subunit 2: B932_1237.
2. Adenylyl sulfate => 3'-Phosphoadenylyl sulfate. ATP + Adenylyl sulfate <=> ADP + 3'-Phosphoadenylyl sulfate (R00509, EC 2.7.1.25). Catalysed by bifunctional enzyme CysN/CysC: B932_1238.
3. 3'-Phosphoadenylyl sulfate => Sulfite. Thioredoxin + 3'-Phosphoadenylyl sulfate <=> Thioredoxin disulfide + Sulfite + Adenosine 3',5'-bisphosphate (R02021, EC 1.8.4.8). Catalysed by phosphoadenosine phosphosulfate reductase: B932_1236.
4. Sulfite <=> Hydrogen sulfide. Hydrogen sulfide + 3 NADP+ + 3 H2O <=> Sulfite + 3 NADPH + 3 H+ (R00858, EC 1.8.1.2). Catalysed by sulfite reductase (NADPH) flavoprotein alpha-component: B932_2991; sulfite reductase (NADPH) hemoprotein beta-component: B932_0938.

Reaction sequence 2:
1. L-Serine => O-Acetyl-L-serine. L-Serine + Acetyl-CoA <=> O-Acetyl-L-serine + CoA (R00586, EC 2.3.1.30). Catalysed by serine O-acetyltransferase: B932_1444.
2. O-Acetyl-L-serine + Hydrogen sulfide => L-Cysteine. O-Acetyl-L-serine + Hydrogen sulfide <=> L-Cysteine + Acetate (R00897, EC 2.5.1.47). Catalysed by cysteine synthase: B932_0435, B932_0756.

Further reactions:
3'-Phosphoadenylyl sulfate => Adenylyl sulfate. 3'-Phosphoadenylyl sulfate + H2O <=> Adenylyl sulfate + Orthophosphate (R00508, EC 3.1.3.7). Catalysed by 3'(2'), 5'-bisphosphate nucleotidase: B932_2092.
O-Succinyl-L-homoserine + Hydrogen sulfide => Succinate + L-Homocysteine. O-Succinyl-L-homoserine + Hydrogen sulfide <=> L-Homocysteine + Succinate (R01288, EC 2.5.1.-). Catalysed by O-succinylhomoserine sulfhydrylase: B932_0362.
Hydrogen sulfide => Polysulfide. n Hydrogen sulfide + n Quinone <=> Polysulfide + n Hydroquinone (R10152, EC 1.8.5.4). Catalysed by sulfide:quinone oxidoreductase: B932_0601, B932_1218.
Thiosulfate => Sulfite. Thiosulfate + Cyanide ion <=> Sulfite + Thiocyanate (R01931, EC 2.8.1.1). Catalysed by thiosulfate/3-mercaptopyruvate sulfurtransferase: B932_1132, B932_2456.
L-Homoserine => O-Succinyl-L-homoserine. Succinyl-CoA + L-Homoserine <=> CoA + O-Succinyl-L-homoserine (R01777, EC 2.3.1.46). Catalysed by homoserine O-acetyltransferase/O-succinyltransferase: B932_2191.
Alkanesulfonate => Sulfite. Alkanesulfonate + Reduced FMN + Oxygen <=> Aldehyde + FMN + Sulfite + H2O (R07210, EC 1.14.14.5). Catalysed by alkanesulfonate monooxygenase: B932_2950, B932_2960, B932_3103, B932_3154.
Methanesulfonic acid => Sulfite. Methanesulfonic acid + Reduced FMN + Oxygen <=> FMN + Sulfite + H2O + Formaldehyde (R10206, EC 1.14.14.34, 1.14.14.5). Catalysed by alkanesulfonate monooxygenase: B932_2950, B932_2960, B932_3103, B932_3154.

Other genes on the map:
B932_3178: sulfate/thiosulfate import ATP-binding protein cysA [K02045; EC 7.3.2.3]
B932_3176: sulfate ABC transporter permease [K02046]
B932_3177: Sulfate transport system permease protein CysW [K02047]
B932_1617: alkanesulfonate ABC transporter substrate-binding protein [K15553]
B932_2954: putative alkanesulfonate ABC transporter periplasmic binding protein [K15553]
B932_2964: putative nitrate transport protein NrtA [K15553]
B932_3099: ABC transporter aliphatic sulfonate-binding protein [K15553]
B932_3158: aliphatic sulfonate ABC transporter periplasmic protein [K15553]
B932_3222: NMT1/THI5 like domain protein [K15553]
B932_2953: aliphatic sulfonates transporter permease [K15554]
B932_2965: nitrate transport permease nrtB [K15554]
B932_3221: ABC transporter, permease protein [K15554]
B932_2952: aliphatic sulfonate ABC transporter ATP-binding protein [K15555; EC 7.6.2.14]
B932_2966: SSuB1 [K15555; EC 7.6.2.14]
B932_3220: ABC transporter related protein [K15555; EC 7.6.2.14]
B932_3175: sulfate-binding protein [K23163]

This pathway is Sulfur metabolism - Gluconobacter oxydans H24.
KEGG pathway goh00920
Class: Metabolism > Energy metabolism

Modules complete in this genome:
Cysteine biosynthesis, serine => cysteine (M00021)
Assimilatory sulfate reduction, sulfate => H2S (M00176)
